# Biosynthesis of various plant secondary metabolites - Tripterygium wilfordii (thunder duke vine)
KEGG pathway twl00999
Organism: Tripterygium wilfordii (thunder duke vine) (Eukaryotes > Plants > Eudicots > Bittersweet family)
Derived from the reference map by orthology, which does not show that the pathway is active here.
Class: Metabolism > Biosynthesis of other secondary metabolites

Reactions
  (S)-2,3-Epoxysqualene <=> beta-Amyrin (R06469, EC 5.4.99.39). Catalysed by beta-amyrin synthase: 119986645, 119991856, 119996392, 119998230, 120005806, 120007835, 120010185, 120010891, 120014597, 120016340.
  (+)-Pinoresinol => Lariciresinol. Lariciresinol + NADP+ <=> (+)-Pinoresinol + NADPH + H+ (R10225, EC 1.23.1.1). Catalysed by pinoresinol/lariciresinol reductase: 119997987.
  Lariciresinol => Secoisolariciresinol. Secoisolariciresinol + NADP+ <=> Lariciresinol + NADPH + H+ (R10226, EC 1.23.1.2). Catalysed by pinoresinol/lariciresinol reductase: 119997987.
  L-Methionine => S-Adenosyl-L-methionine. Orthophosphate + Diphosphate + S-Adenosyl-L-methionine <=> ATP + L-Methionine + H2O (R00177, EC 2.5.1.6). Catalysed by S-adenosylmethionine synthetase: 119982403, 119984030, 119995455, 120004060, 120012711.
  S-Adenosyl-L-methionine => Nicotianamine. 3 S-Adenosyl-L-methionine <=> 3 5'-Methylthioadenosine + Nicotianamine (R00075, EC 2.5.1.43). Catalysed by nicotianamine synthase: 119996994, 120006679, 120008560, 120010986, 120013803.
  (-)-Pinoresinol => (-)-Lariciresinol. (-)-Lariciresinol + NADP+ <=> (-)-Pinoresinol + NADPH + H+ (R10227, EC 1.23.1.3). Catalysed by pinoresinol/lariciresinol reductase: 119997987.
  (-)-Lariciresinol => (+)-Secoisolariciresinol. (+)-Secoisolariciresinol + NADP+ <=> (-)-Lariciresinol + NADPH + H+ (R10228, EC 1.23.1.4). Catalysed by pinoresinol/lariciresinol reductase: 119997987.
  cis-beta-D-Glucosyl-2-hydroxycinnamate => cis-2-Hydroxycinnamate. cis-beta-D-Glucosyl-2-hydroxycinnamate + H2O <=> cis-2-Hydroxycinnamate + D-Glucose (R04998, EC 3.2.1.21). Catalysed by beta-glucosidase: 119983172, 119983482, 119989099, 119990218, 119995986, 120002977, 120006844, 120016554, 120016555; beta-glucosidase: 119988021, 120001730, 120014901.
  Scopoletin => Scopolin. UDP-glucose + Scopoletin <=> UDP + Scopolin (R03594, EC 2.4.1.128). Catalysed by scopoletin glucosyltransferase: 120014897.
  Scopoletin => Fraxetin. Scopoletin + 2-Oxoglutarate + Oxygen <=> Fraxetin + Succinate + CO2 (R12222, EC 1.14.11.60). Catalysed by scopoletin 8-hydroxylase: 120009221.
  Fraxetin => Sideretin. Fraxetin + [Reduced NADPH---hemoprotein reductase] + Oxygen <=> Sideretin + [Oxidized NADPH---hemoprotein reductase] + H2O (R12223, EC 1.14.14.164). Catalysed by fraxetin 5-hydroxylase: 120000202.
